Porphyrin metabolism - Actinomyces radicidentis
KEGG pathway ard00860
Organism: Actinomyces radicidentis (Prokaryotes > Bacteria > Actinomycetota > Actinomyces)
The steps and any description are KEGG's general ones. This genome's genes are matched to them by orthology.
Class: Metabolism > Metabolism of cofactors and vitamins

Heme biosynthesis, plants and bacteria, glutamate => heme (module M00121, partly present):
Step 1: L-Glutamate => L-Glutamyl-tRNA(Glu). tRNA(Glu) + L-Glutamate + ATP <=> L-Glutamyl-tRNA(Glu) + Diphosphate + AMP (R05578, EC 6.1.1.17). Catalysed by glutamyl-tRNA synthetase: AXF14_12815.
Step 2: L-Glutamyl-tRNA(Glu) => (S)-4-Amino-5-oxopentanoate. Reaction R04109. No gene is listed for this step.
Step 3: (S)-4-Amino-5-oxopentanoate => 5-Aminolevulinate. 5-Aminolevulinate <=> (S)-4-Amino-5-oxopentanoate (R02272, EC 5.4.3.8). Catalysed by glutamate-1-semialdehyde 2,1-aminomutase: AXF14_05385.
Step 4: 5-Aminolevulinate => Porphobilinogen. 2 5-Aminolevulinate <=> Porphobilinogen + 2 H2O (R00036, EC 4.2.1.24). Catalysed by porphobilinogen synthase: AXF14_05390.
Step 5: Porphobilinogen => Hydroxymethylbilane. Reaction R00084. No gene is listed for this step.
Step 6: Hydroxymethylbilane => Uroporphyrinogen III. Hydroxymethylbilane <=> Uroporphyrinogen III + H2O (R03165, EC 4.2.1.75). Catalysed by uroporphyrinogen-III synthase: AXF14_05395.
Step 7: Uroporphyrinogen III => Coproporphyrinogen III. Uroporphyrinogen III <=> Coproporphyrinogen III + 4 CO2 (R03197, EC 4.1.1.37). Catalysed by uroporphyrinogen decarboxylase: AXF14_05410.
Step 8: Coproporphyrinogen III => Protoporphyrinogen IX. Reaction R03220 or R06895. No gene is listed for this step.
Step 9: Protoporphyrinogen IX => Protoporphyrin. Protoporphyrinogen IX + 3 Quinone <=> Protoporphyrin + 3 Hydroquinone (R09489, EC 1.3.5.3). Catalysed by menaquinone-dependent protoporphyrinogen oxidase: AXF14_09435.
Step 10: Protoporphyrin => Heme. Protoporphyrin + Fe2+ <=> Heme + 2 H+ (R00310, EC 4.98.1.1). Catalysed by protoporphyrin/coproporphyrin ferrochelatase: AXF14_05420.

Further reactions:
  Uroporphyrinogen III => Precorrin 2. 2 S-Adenosyl-L-methionine + Uroporphyrinogen III <=> 2 S-Adenosyl-L-homocysteine + Precorrin 2 (R03194, EC 2.1.1.107). Catalysed by uroporphyrin-III C-methyltransferase: AXF14_08520.
  Coproporphyrin III => Fe-coproporphyrin III. Fe-coproporphyrin III + 2 H+ <=> Coproporphyrin III + Fe2+ (R11329, EC 4.99.1.9). Catalysed by protoporphyrin/coproporphyrin ferrochelatase: AXF14_05420.
  Fe-coproporphyrin III => Heme. Fe-coproporphyrin III + 2 S-Adenosyl-L-methionine <=> Heme + 2 CO2 + 2 5'-Deoxyadenosine + 2 L-Methionine (R12002, EC 1.3.98.6). Catalysed by AdoMet-dependent heme synthase: AXF14_04585.
  Uroporphyrinogen I => Coproporphyrinogen I. Uroporphyrinogen I <=> Coproporphyrinogen I + 4 CO2 (R04972, EC 4.1.1.37). Catalysed by uroporphyrinogen decarboxylase: AXF14_05410.
